Non-homologous end-joining - Malus domestica (apple)
KEGG pathway mdm03450
Organism: Malus domestica (apple) (Eukaryotes > Plants > Eudicots > Rose family)
Genes are placed on KEGG's reference pathway by orthology. The organism may not use every step.
Class: Genetic Information Processing > Replication and repair

[Genes]
* 103425492: DNA polymerase lambda [K03512; EC 2.7.7.7, 4.2.99.-]
* 103427661: flap endonuclease 1 isoform X1 [K04799; EC 3.1.-.-]
* 103451039: DNA ligase 4 [K10777; EC 6.5.1.1]
* 103443413: DNA repair protein RAD50 [K10866; EC 3.6.-.-]
* 103405626: ATP-dependent DNA helicase 2 subunit KU70 [K10884]
* 103411591: ATP-dependent DNA helicase 2 subunit 2 [K10885]
* 103453401: DNA-repair protein XRCC4 [K10886]
